L-phenylalanine degradation in Nocardia farcinica IFM 10152

Class: Amino-acid degradation. Proteins placed by automatic annotation (unreviewed entries).

Other members. Genes: NFA_53050 (Q5YNT4)
